Protein biosynthesis > ribosome biogenesis > small ribosomal subunit (SSU) > SSU processome > pre-40S ribosomal subunit nuclear assembly > assembly factor (RRP5)
Malus domestica, MapMan bin assignment (PLAZA 5.0)

Identifier: 17.1.3.2.1.9
Parent bin: Protein biosynthesis > ribosome biogenesis > small ribosomal subunit (SSU) > SSU processome > pre-40S ribosomal subunit nuclear assembly

Genes assigned to this bin (4):
- MD14G1049800
- MD12G1051100
- MD14G1050200
- MD14G1050300
